Organism: Musa acuminata
Source: MapMan bin assignment (PLAZA 5.0)

Genes assigned to this bin (3):
- Ma06_g33310
- Ma10_g09410
- Ma09_g09490

MapMan bin: Phytohormone action > signalling peptides > NCRP (non-cysteine-rich-peptide) category > PIP/PIPL-peptide activity > PIP/PIPL peptide receptor (RLK7)
Identifier: 11.10.1.1.2
Parent bin: Phytohormone action > signalling peptides > NCRP (non-cysteine-rich-peptide) category > PIP/PIPL-peptide activity
